Glyoxylate cycle in Aequoribacter fuscus

Class: Carbohydrate metabolism. Proteins placed by automatic annotation (unreviewed entries).

Sub-pathway: (S)-malate from isocitrate
Step 2 of 2: malate synthase (EC 2.3.3.9). Genes: glcB (IMCC3088_1398, F3L1Q8)
  glyoxylate + acetyl-CoA + H2O = (S)-malate + CoA + H(+) [RHEA:18181]
